One subsystem of Fruitfly-GEM, a genome-scale metabolic model of Drosophila melanogaster, version 2.1.0: 180 reactions and 65 genes (part 2 of 2).

82. cholate-CoA ligase (hyodeoxycholate), EC 6.2.1.7
   ATP + CoA + hyodeoxycholate -> AMP + H+ + PPi + hyodeoxycholoyl-CoA  (cytosol)

83. hyodeoxycholoyl-CoA hydrolysis
   H2O + hyodeoxycholoyl-CoA -> CoA + hyodeoxycholate  (cytosol)

84. UDP-Glucuronosyltransferase (UGT) cytosolic (hyodeoxycholic acid), EC 2.4.1.17
   hyodeoxycholate + UDP-glucuronate -> H+ + UDP + Hyodeoxycholic acid-24glucuronide, HDCA-24G  (cytosol)
   Genes: Ugt35E1 or Ugt301D1 or Ugt302E1 or Ugt35A1 or Ugt35B1 or Ugt35D1 or Ugt35E2 or Ugt35C1
   Evidence: PMID 10529008, 8244999, 21995321, 23756265

85. UDP-Glucuronosyltransferase (UGT) cytosolic (hyodeoxycholic acid), EC 2.4.1.17
   hyodeoxycholate + UDP-glucuronate -> H+ + UDP + Hyodeoxycholic acid-6glucuronide, HDCA-6G  (cytosol)
   Genes: Ugt35E1 or Ugt302C1 or Ugt49B1 or Ugt49C1 or Ugt302K1 or Ugt49B2 or Ugt301D1 or Ugt302E1 or Ugt35A1 or Ugt35B1 or Ugt35D1 or Ugt35E2
   Evidence: PMID 10529008, 8244999, 23756265

86. taurine to tauro-hyodeoxycholic acid conversion
   taurine + hyodeoxycholoyl-CoA -> CoA + H+ + tauro-hyodeoxycholic acid  (cytosol)

87. glycine to glycohyodeoxycholic acid conversion
   glycine + hyodeoxycholoyl-CoA -> CoA + H+ + glycohyodeoxycholic acid  (cytosol)

88. sulfotransferase (glycolithocholate), EC 2.8.2.14
   glycolithocholate + PAPS -> H+ + PAP + sulfoglycolithocholate  (cytosol)
   Genes: St2

89. Steroid Delta-Isomerase, EC 5.3.3.1
   7alpha-hydroxycholesterol + NAD+ <-> 7alpha-hydroxycholest-4-en-3-one + H+ + NADH  (cytosol)
   Evidence: PMID 10599696, 11067870, 11454857, 1401999

90. 7alpha-Hydroxy-5beta-cholestan-3-one:NADP+ delta4-oxidoreductase, EC 1.3.1.3, 1.3.99.6
   7alpha-hydroxycholest-4-en-3-one + H+ + NADPH -> 7alpha-hydroxy-5beta-cholestan-3-one + NADP+  (cytosol)
   Genes: Akr1B
   Evidence: PMID 7508385

91. 3alpha,7alpha-Dihydroxy-5beta-cholestane:NADP+ oxidoreductase (B-specific), EC 1.1.1.213, 1.1.1.50
   7alpha-hydroxy-5beta-cholestan-3-one + H+ + NADPH -> 5beta-cholestane-3alpha,7alpha-diol + NADP+  (cytosol)
   Genes: CG6083
   Evidence: PMID 1554355, 1591235, 3459552

92. cytochrome P450 (5beta-cholestane-3alpha,7alpha-diol), EC 1.14.15.15
   5beta-cholestane-3alpha,7alpha-diol + H+ + NADPH + O2 -> 5beta-cholestane-3alpha,7alpha,26-triol + H2O + NADP+  (cytosol)
   Genes: Cyp12a4 or Cyp12a5 or Cyp12b2 or Cyp12c1 or Cyp12d1-d or Cyp12d1-p
   Evidence: PMID 1708392, 2019602, 9660774

93. alcohol dehydrogenase (5beta-cholestane-3alpha,7alpha-diol), EC 1.1.1.1
   5beta-cholestane-3alpha,7alpha-diol + H+ + NADPH + O2 -> 5beta-cholestane-3alpha,7alpha,27-triol + H2O + NADP+  (cytosol)
   Evidence: PMID 11454857

94. N(1)-acetylpolyamine oxidase (5beta-cholestane-3alpha,7alpha,27-triol), EC 1.5.3.13, 1.5.3.14, 1.5.3.15, 1.5.3.16, 1.5.3.17
   5beta-cholestane-3alpha,7alpha,27-triol + NAD+ <-> 3alpha,7alpha-dihydroxy-5beta-cholestan-26-al + H+ + NADH  (cytosol)
   Evidence: PMID 9660774

95. 3alpha,7alpha-Dihydroxy-5beta-cholestan-26-al:NAD+ oxidoreductase, EC 1.2.1.3
   3alpha,7alpha-dihydroxy-5beta-cholestan-26-al + H2O + NAD+ <-> 3alpha,7alpha-dihydroxy-5beta-cholestanate + 2 H+ + NADH  (cytosol)
   Genes: Aldh-III or Aldh or Aldh7A1
   Evidence: PMID 11182138, 8155713, 9538213

96. Delta(3)-Delta(2)-enoyl-CoA isomerase, EC 5.3.3.8
   3alpha,7alpha-dihydroxy-5beta-cholestan-26-al + H2O + NADP+ <-> 3alpha,7alpha-dihydroxy-5beta-cholestanate + 2 H+ + NADPH  (cytosol)
   Evidence: PMID 9660774

97. 3alpha,7alpha-Dihydroxy-5beta-cholestane:NAD+ oxidoreductase (B-specific), EC 1.1.1.50
   7alpha-hydroxy-5beta-cholestan-3-one + H+ + NADH -> 5beta-cholestane-3alpha,7alpha-diol + NAD+  (cytosol)
   Genes: CG6083
   Evidence: PMID 1554355, 1591235, 3459552

98. steroid Delta-isomerase (26-hydroxycholesterol), EC 5.3.3.1
   26-hydroxycholesterol + NADP+ <-> 3beta-hydroxy-5-cholestenal + H+ + NADPH  (cytosol)
   Evidence: PMID 9660774

99. quinine 3-monooxygenase (3beta-hydroxy-5-cholestenal), EC 1.14.14.55
   3beta-hydroxy-5-cholestenal + H2O + NADP+ <-> 3beta-hydroxy-5-cholestene-27-oate + 2 H+ + NADPH  (cytosol)
   Evidence: PMID 9660774

100. 3beta-hydroxy-5-cholestene-27-oate hydroxylation
   3beta-hydroxy-5-cholestene-27-oate + H+ + NADPH + O2 -> 3beta,7alpha-dihydroxy-5-cholestenoate + H2O + NADP+  (cytosol)
   Evidence: PMID 9660774

101. 3beta,7alpha-dihydroxy-5-cholestenoate oxidation
   3beta,7alpha-dihydroxy-5-cholestenoate + NADP+ <-> 7alpha-hydroxy-3-oxo-4-cholestenoic acid + H+ + NADPH  (cytosol)
   Evidence: PMID 9660774

102. propionyl-CoA C2-trimethyltridecanoyltransferase, EC 2.3.1.176
   25(R)DHCA-CoA + CoA + O2 -> chenodeoxycholoyl-CoA + H2O + propanoyl-CoA  (cytosol)
   Evidence: PMID 10706581

103. propionyl-CoA C2-trimethyltridecanoyltransferase, EC 2.3.1.176
   25(R)DHCA-CoA + CoA + O2 <-> chenodeoxycholoyl-CoA + H2O + propanoyl-CoA  (mitochondria)
   Genes: ScpX
   Evidence: PMID 10706581

104. palmitoyl-CoA hydrolase (propanoyl-CoA), EC 3.1.2.2
   H2O + propanoyl-CoA -> CoA + H+ + propanoate  (mitochondria)
   Genes: CG1635 or CG1638 or CG1774
   Evidence: PMID 11013297

105. propionyl-CoA C2-trimethyltridecanoyltransferase, EC 2.3.1.176
   25(R)DHCA-CoA + CoA + O2 -> chenodeoxycholoyl-CoA + H2O + propanoyl-CoA  (peroxisome)
   Genes: ScpX
   Evidence: PMID 10706581

106. methionine synthase (cholest-5-ene-3beta,7alpha,27-triol), EC 2.1.1.13
   cholest-5-ene-3beta,7alpha,27-triol + H+ + 2 NADPH + 2 O2 -> 3beta,7alpha-dihydroxy-5-cholestenoate + 3 H2O + 2 NADP+  (cytosol)
   Evidence: PMID 9660774

107. peroxidase (5beta-cholestane-3alpha,7alpha,12alpha,24s,25-pentol), EC 1.11.1.7
   5beta-cholestane-3alpha,7alpha,12alpha,24s,25-pentol + NADP+ <-> 3alpha,7alpha,12alpha,25-tetrahydroxy-5beta-cholestane-24-one + H+ + NADPH  (cytosol)
   Evidence: PMID 10706592, 9931427

108. Aldehyde Dehydrogenase (NAD+), EC 1.2.1.3
   3alpha,7alpha,12alpha-trihydroxy-5beta-cholestanate + 2 H+ + NADH <-> (25R)-3alpha,7alpha,12alpha-trihydroxy-5beta-cholestan-26-al + H2O + NAD+  (endoplasmic reticulum)
   Genes: Aldh-III
   Evidence: PMID 1591235

109. L-Cysteine:oxygen oxidoreductase, EC 1.13.11.20
   cysteine + O2 -> 3-sulfinoalanine + 2 H+  (cytosol)
   Genes: CG5493
   Evidence: PMID 7524679

110. 3-sulfino-L-alanine carboxy-lyase, EC 4.1.1.15, 4.1.1.29
   3-sulfinoalanine + 2 H+ -> CO2 + hypotaurine  (cytosol)
   Genes: Gad1 or b
   Evidence: PMID 1516767, 6128735, 6956856

111. hypotaurine to taurine conversion
   2 hypotaurine + O2 -> 2 taurine  (cytosol) Closed in the default model.

112. hypotaurine:NAD+ oxidoreductase
   H+ + NADH + taurine -> H2O + hypotaurine + NAD+  (cytosol)
   Evidence: PMID 13979247, 16680556, 7295801 Closed in the default model.

113. taurine to tauro-alpha-muricholic acid conversion
   taurine + alpha-muricholoyl-CoA -> CoA + H+ + tauro-alpha-muricholic acid  (cytosol)
   Evidence: PMID 12810727, 6884990

114. taurine to tauro-beta-muricholic acid conversion
   taurine + beta-muricholoyl-CoA -> CoA + H+ + tauro-beta-muricholic acid  (cytosol)
   Evidence: PMID 12810727, 6884990

115. taurine to tauro-omega-muricholic acid conversion
   taurine + omega-muricholoyl-CoA -> CoA + H+ + tauro-omega-muricholic acid  (cytosol)
   Evidence: PMID 12810727, 6884990

116. taurine to taurohyocholic acid conversion
   taurine + hyocholoyl-CoA -> CoA + H+ + taurohyocholic acid  (cytosol)
   Evidence: PMID 12810727, 6884990

117. taurine to taurodehydrocholic acid conversion
   taurine + dehydrocholoyl-CoA -> CoA + H+ + taurodehydrocholic acid  (cytosol)
   Evidence: PMID 12810727, 6884990

118. taurine to tauroursodeoxycholate conversion
   taurine + ursodeoxycholoyl-CoA -> CoA + tauroursodeoxycholate  (cytosol)

119. Transport of Bile Acid, Tauroursodeoxycholate, Active Transport
   ATP [cytosol] + H2O [cytosol] + tauroursodeoxycholate [cytosol] -> ADP [cytosol] + H+ [cytosol] + Pi [cytosol] + tauroursodeoxycholate [extracellular]
   Genes: Mdr50 or MRP
   Evidence: PMID 19498215

120. Tauroursodeoxycholic acid sulfotransferase, EC 2.8.2.14
   PAPS + tauroursodeoxycholate -> H+ + PAP + Tauroursodeoxycholic acid 3-sulfate  (cytosol)
   Genes: St2
   Evidence: PMID 16949895, 19131563, 25210150

121. 3-sulfinoalanine to L-cysteate conversion
   2 3-sulfinoalanine + 2 H+ + O2 -> 2 L-cysteate  (cytosol)

122. 3-sulfo-L-alanine carboxy-lyase (taurine-forming), EC 4.1.1.15, 4.1.1.29
   H+ + L-cysteate -> CO2 + taurine  (cytosol)
   Genes: b

123. Cysteamine:oxygen oxidoreductase, EC 1.13.11.19
   cysteamine + O2 -> H+ + hypotaurine  (cytosol)
   Genes: CG7550
   Evidence: PMID 17153586, 17581819, 3657558

124. 3-sulfinoalanine to L-cysteate conversion
   2 3-sulfinoalanine + 2 H+ + O2 -> 2 L-cysteate  (mitochondria)

125. deoxycholoyl-CoA to glycodeoxycholate conversion
   deoxycholoyl-CoA + glycine -> CoA + glycodeoxycholate  (cytosol)

126. Formation of 7-Ketolithocholate
   chenodiol + H+ + NADPH + O2 -> 2 H2O + NADP+ + 7-Ketolithocholate  (cytosol)
   Evidence: PMID 11344576, 6631218

127. Formation of Ursodeoxycholate
   H+ + NADPH + 7-Ketolithocholate -> NADP+ + ursodeoxycholate  (cytosol)
   Evidence: PMID 11344576, 6631218

128. ursodeoxycholate activation
   ATP + CoA + ursodeoxycholate -> AMP + PPi + ursodeoxycholoyl-CoA  (cytosol)

129. ursodeoxycholoyl-CoA hydrolysis
   H2O + ursodeoxycholoyl-CoA -> CoA + H+ + ursodeoxycholate  (cytosol)

130. Formation of Ursodeoxycholyl Coa
   ATP + CoA + ursodeoxycholate -> AMP + PPi + ursodeoxycholyl-CoA  (cytosol)
   Evidence: PMID 11344576, 6631218

131. Ursodeoxycholic acid sulfotransferase, EC 2.8.2.14
   PAPS + ursodeoxycholate -> H+ + PAP + Ursodeoxycholic acid 3-sulfate  (cytosol)
   Genes: St2
   Evidence: PMID 16949895, 19131563, 25210150

132. glycine to glycoursodeoxycholate conversion
   glycine + ursodeoxycholoyl-CoA -> CoA + glycoursodeoxycholate  (cytosol)

133. Transport of Bile Acid, Glycoursodeoxycholate, Active Transport
   ATP [cytosol] + glycoursodeoxycholate [cytosol] + H2O [cytosol] -> ADP [cytosol] + glycoursodeoxycholate [extracellular] + H+ [cytosol] + Pi [cytosol]
   Genes: Mdr50 or MRP
   Evidence: PMID 19498215

134. Glycoursodeoxycholic acid sulfotransferase, EC 2.8.2.14
   glycoursodeoxycholate + PAPS -> H+ + PAP + Glycoursodeoxycholic acid 3-sulfate  (cytosol)
   Genes: St2
   Evidence: PMID 16949895, 19131563, 25210150

135. 3-dehydrocholic acid formation, EC 1.14.14.57
   cholate + H+ + NADPH + O2 -> 2 H2O + NADP+ + 3-dehydrocholic acid  (cytosol)
   Genes: Cyp9b2 or Cyp9c1 or Cyp9f2
   Evidence: PMID 15708356, 17263554

136. 3-dehydro-chenodehydroxycholic acid formation, EC 1.14.14.57
   chenodiol + H+ + NADPH + O2 -> 2 H2O + NADP+ + 3-dehydrochenodeoxycholic acid  (cytosol)
   Genes: Cyp9b2 or Cyp9c1 or Cyp9f2
   Evidence: PMID 15708356, 17263554

137. 3-dehydro-deoxycholic acid formation, EC 1.14.14.57
   3alpha,12alpha-dihydroxy-5beta-cholanate + H+ + NADPH + O2 -> 2 H2O + NADP+ + 3-dehydro-Deoxycholate  (cytosol)
   Genes: Cyp9b2 or Cyp9c1 or Cyp9f2
   Evidence: PMID 15708356, 17263554

138. 3-dehydro-lithocholic acid formation, EC 1.14.14.57
   H+ + lithocholate + NADPH + O2 -> 2 H2O + NADP+ + 3-dehydro-Lithocholate  (cytosol)
   Genes: Cyp9b2 or Cyp9c1 or Cyp9f2
   Evidence: PMID 15708356, 17263554

139. UDP-Glucuronosyltransferase (UGT) cytosolic (cholic acid), EC 2.4.1.17
   cholate + UDP-glucuronate -> UDP + Cholic acid-24glucuronide, CA-24G  (cytosol)
   Genes: Ugt301D1 or Ugt302E1 or Ugt35A1 or Ugt35B1 or Ugt35D1 or Ugt35E2
   Evidence: PMID 10529008, 8244999, 21995321, 23756265

140. UDP-Glucuronosyltransferase (UGT) (cholic acid), EC 2.4.1.17
   cholate + UDP-glucuronate -> UDP + Cholic acid-24glucuronide, CA-24G  (endoplasmic reticulum)
   Genes: Ugt301D1 or Ugt302E1 or Ugt35A1 or Ugt35B1 or Ugt35D1 or Ugt35E2
   Evidence: PMID 10529008, 8244999, 21995321, 23756265

141. Cholic acid sulfotransferase, EC 2.8.2.14
   cholate + PAPS -> H+ + PAP + Cholic acid 3-sulfate  (cytosol)
   Genes: St2
   Evidence: PMID 16949895, 19131563, 25210150

142. UDP-Glucuronosyltransferase (UGT) cytosolic (chenodeoxycholic acid), EC 2.4.1.17
   chenodiol + UDP-glucuronate -> UDP + Chenodeoxycholic acid-24glucuronide, CDCA-24G  (cytosol)
   Genes: Ugt35E1 or Ugt301D1 or Ugt302E1 or Ugt35A1 or Ugt35B1 or Ugt35D1 or Ugt35E2 or Ugt35C1
   Evidence: PMID 17058234, 23756265, 25210150

143. UDP-Glucuronosyltransferase (UGT) (chenodeoxycholic acid), EC 2.4.1.17
   chenodiol + UDP-glucuronate -> UDP + Chenodeoxycholic acid-24glucuronide, CDCA-24G  (endoplasmic reticulum)
   Genes: Ugt35E1 or Ugt301D1 or Ugt302E1 or Ugt35A1 or Ugt35B1 or Ugt35D1 or Ugt35E2 or Ugt35C1
   Evidence: PMID 17058234, 23756265, 25210150

144. UDP-Glucuronosyltransferase (UGT) cytosolic (chenodeoxycholic acid), EC 2.4.1.17
   chenodiol + UDP-glucuronate -> UDP + Chenodeoxycholic acid-3glucuronide, CDCA-3G  (cytosol)
   Genes: Ugt35E1 or Ugt302K1 or Ugt49B2 or Ugt301D1 or Ugt302E1 or Ugt35A1 or Ugt35B1 or Ugt35D1 or Ugt35E2
   Evidence: PMID 17058234, 23756265, 25210150, 16749861, 10529008

145. UDP-Glucuronosyltransferase (UGT) ER (chenodeoxycholic acid), EC 2.4.1.17
   chenodiol + UDP-glucuronate -> UDP + Chenodeoxycholic acid-3glucuronide, CDCA-3G  (endoplasmic reticulum)
   Genes: Ugt35E1 or Ugt302K1 or Ugt49B2 or Ugt301D1 or Ugt302E1 or Ugt35A1 or Ugt35B1 or Ugt35D1 or Ugt35E2
   Evidence: PMID 17058234, 23756265, 25210150, 16749861, 10529008

146. Chenodeoxycholic acid 6alpha-hydroxylase, EC 1.14.14.57
   chenodiol + H+ + NADPH + O2 -> H2O + NADP+ + hyocholic acid  (cytosol)
   Genes: Cyp9b2 or Cyp9c1 or Cyp9f2
   Evidence: PMID 10216279, 17263554

147. cholate-CoA ligase (hyocholic acid), EC 6.2.1.7
   ATP + CoA + hyocholic acid -> AMP + PPi + hyocholoyl-CoA  (cytosol)
   Evidence: PMID 12810727, 6884990

148. hyocholoyl-CoA hydrolysis
   H2O + hyocholoyl-CoA -> CoA + H+ + hyocholic acid  (cytosol)
   Evidence: PMID 12810727, 6884990

149. UDP-Glucuronosyltransferase (UGT) cytosolic (hyocholic acid), EC 2.4.1.17
   UDP-glucuronate + hyocholic acid -> UDP + Hyocholic acid-24glucuronide, HCA-24G  (cytosol)
   Genes: Ugt35E1 or Ugt302K1 or Ugt49B2 or Ugt301D1 or Ugt302E1 or Ugt35A1 or Ugt35B1 or Ugt35D1 or Ugt35E2
   Evidence: PMID 10529008, 8244999, 21995321, 23756265

150. UDP-Glucuronosyltransferase (UGT) cytosolic (hyocholic acid), EC 2.4.1.17
   UDP-glucuronate + hyocholic acid -> UDP + Hyocholic acid-6glucuronide, HCA-6G  (cytosol)
   Genes: Ugt302C1 or Ugt49B1 or Ugt49C1 or Ugt302K1 or Ugt49B2
   Evidence: PMID 10529008, 8244999, 23756265

151. glycine to glycohyocholic acid conversion
   glycine + hyocholoyl-CoA -> CoA + H+ + glycohyocholic acid  (cytosol)
   Evidence: PMID 12810727, 6884990

152. UDP-Glucuronosyltransferase (UGT) cytosolic (deoxycholic acid), EC 2.4.1.17
   3alpha,12alpha-dihydroxy-5beta-cholanate + UDP-glucuronate -> UDP + Deoxycholic acid-24glucuronide, CDA-24G  (cytosol)
   Genes: Ugt302K1 or Ugt49B2 or Ugt301D1 or Ugt302E1 or Ugt35A1 or Ugt35B1 or Ugt35D1 or Ugt35E2
   Evidence: PMID 23756265, 21995321

153. UDP-Glucuronosyltransferase (UGT) ER (deoxycholic acid), EC 2.4.1.17
   3alpha,12alpha-dihydroxy-5beta-cholanate + UDP-glucuronate -> UDP + Deoxycholic acid-24glucuronide, CDA-24G  (endoplasmic reticulum)
   Genes: Ugt302K1 or Ugt49B2 or Ugt301D1 or Ugt302E1 or Ugt35A1 or Ugt35B1 or Ugt35D1 or Ugt35E2
   Evidence: PMID 23756265, 21995321

154. UDP-Glucuronosyltransferase (UGT) cytosolic (deoxycholic acid), EC 2.4.1.17
   3alpha,12alpha-dihydroxy-5beta-cholanate + UDP-glucuronate -> UDP + Deoxycholic acid-3glucuronide, CDA-3G  (cytosol)
   Genes: Ugt302K1 or Ugt49B2 or Ugt301D1 or Ugt302E1 or Ugt35A1 or Ugt35B1 or Ugt35D1 or Ugt35E2
   Evidence: PMID 23756265, 21995321

155. UDP-Glucuronosyltransferase (UGT) ER (deoxycholic acid), EC 2.4.1.17
   3alpha,12alpha-dihydroxy-5beta-cholanate + UDP-glucuronate -> UDP + Deoxycholic acid-3glucuronide, CDA-3G  (endoplasmic reticulum)
   Genes: Ugt302K1 or Ugt49B2 or Ugt301D1 or Ugt302E1 or Ugt35A1 or Ugt35B1 or Ugt35D1 or Ugt35E2
   Evidence: PMID 23756265, 21995321

156. Deoxycholic acid sulfotransferase, EC 2.8.2.14
   3alpha,12alpha-dihydroxy-5beta-cholanate + PAPS -> H+ + PAP + Deoxycholic acid 3-sulfate  (cytosol)
   Genes: St2
   Evidence: PMID 16949895, 19131563, 25210150

157. Glycocholic acid sulfotransferase, EC 2.8.2.14
   glycocholate + PAPS -> H+ + PAP + Glycocholic acid 3-sulfate  (cytosol)
   Genes: St2
   Evidence: PMID 16949895, 19131563, 25210150

158. Glycochenodeoxycholic acid sulfotransferase, EC 2.8.2.14
   glycochenodeoxycholate + PAPS -> H+ + PAP + Glycochenodeoxycholic acid 3-sulfate  (cytosol)
   Genes: St2
   Evidence: PMID 16949895, 19131563, 25210150

159. UDP-Glucuronosyltransferase (UGT) (hyocholic acid), EC 2.4.1.17
   UDP-glucuronate + hyocholic acid -> UDP + Hyocholic acid-24glucuronide, HCA-24G  (endoplasmic reticulum)
   Genes: Ugt35E1 or Ugt302K1 or Ugt49B2 or Ugt301D1 or Ugt302E1 or Ugt35A1 or Ugt35B1 or Ugt35D1 or Ugt35E2
   Evidence: PMID 10529008, 8244999, 21995321, 23756265

160. UDP-Glucuronosyltransferase (UGT) ER (hyocholic acid), EC 2.4.1.17
   UDP-glucuronate + hyocholic acid -> UDP + Hyocholic acid-6glucuronide, HCA-6G  (endoplasmic reticulum)
   Genes: Ugt302C1 or Ugt49B1 or Ugt49C1 or Ugt302K1 or Ugt49B2
   Evidence: PMID 10529008, 8244999, 23756265

161. UDP-Glucuronosyltransferase (UGT) (hyodeoxycholic acid), EC 2.4.1.17
   hyodeoxycholate + UDP-glucuronate -> H+ + UDP + Hyodeoxycholic acid-24glucuronide, HDCA-24G  (endoplasmic reticulum)
   Genes: Ugt35E1 or Ugt301D1 or Ugt302E1 or Ugt35A1 or Ugt35B1 or Ugt35D1 or Ugt35E2 or Ugt35C1
   Evidence: PMID 10529008, 8244999, 21995321, 23756265

162. UDP-Glucuronosyltransferase (UGT) ER (hyodeoxycholic acid), EC 2.4.1.17
   hyodeoxycholate + UDP-glucuronate -> H+ + UDP + Hyodeoxycholic acid-6glucuronide, HDCA-6G  (endoplasmic reticulum)
   Genes: Ugt35E1 or Ugt302C1 or Ugt49B1 or Ugt49C1 or Ugt302K1 or Ugt49B2 or Ugt301D1 or Ugt302E1 or Ugt35A1 or Ugt35B1 or Ugt35D1 or Ugt35E2
   Evidence: PMID 10529008, 8244999, 23756265

163. UDP-Glucuronosyltransferase (UGT) cytosolic (lithocholic acid), EC 2.4.1.17
   lithocholate + UDP-glucuronate -> UDP + Lithocholic acid-24glucuronide, CDCA-24G  (cytosol)
   Genes: Ugt35E1 or Ugt302K1 or Ugt49B2 or Ugt301D1 or Ugt302E1 or Ugt35A1 or Ugt35B1 or Ugt35D1 or Ugt35E2 or Ugt35C1
   Evidence: PMID 17058234, 23756265, 25210150

164. UDP-Glucuronosyltransferase (UGT) ER (lithocholic acid), EC 2.4.1.17
   lithocholate + UDP-glucuronate -> UDP + Lithocholic acid-24glucuronide, CDCA-24G  (endoplasmic reticulum)
   Genes: Ugt35E1 or Ugt302K1 or Ugt49B2 or Ugt301D1 or Ugt302E1 or Ugt35A1 or Ugt35B1 or Ugt35D1 or Ugt35E2 or Ugt35C1
   Evidence: PMID 17058234, 23756265, 25210150

165. UDP-Glucuronosyltransferase (UGT) cytosolic (lithocholic acid), EC 2.4.1.17
   lithocholate + UDP-glucuronate -> UDP + Lithocholic acid-3glucuronide, CDCA-3G  (cytosol)
   Genes: Ugt35E1 or Ugt302K1 or Ugt49B2 or Ugt301D1 or Ugt302E1 or Ugt35A1 or Ugt35B1 or Ugt35D1 or Ugt35E2
   Evidence: PMID 17058234, 23756265, 25210150, 16749861, 10529008, 21995321

166. UDP-Glucuronosyltransferase (UGT) ER (lithocholic acid), EC 2.4.1.17
   lithocholate + UDP-glucuronate -> UDP + Lithocholic acid-3glucuronide, CDCA-3G  (endoplasmic reticulum)
   Genes: Ugt35E1 or Ugt302K1 or Ugt49B2 or Ugt301D1 or Ugt302E1 or Ugt35A1 or Ugt35B1 or Ugt35D1 or Ugt35E2
   Evidence: PMID 17058234, 23756265, 25210150, 16749861, 10529008, 21995321

167. Lithocholic acid sulfotransferase, EC 2.8.2.14
   lithocholate + PAPS -> H+ + PAP + Lithocholic acid 3-sulfate  (cytosol)
   Genes: St2
   Evidence: PMID 16949895, 19131563, 25210150

168. Taurocholic acid sulfotransferase, EC 2.8.2.14
   PAPS + taurocholate -> H+ + PAP + Taurocholic acid 3-sulfate  (cytosol)
   Genes: St2
   Evidence: PMID 16949895, 19131563, 25210150

169. Taurochenodeoxycholic acid 6alpha-hydroxylase, EC 1.14.14.57
   NADPH + O2 + taurochenodeoxycholate -> H2O + NADP+ + taurohyocholic acid  (cytosol)
   Genes: Cyp9b2 or Cyp9c1 or Cyp9f2
   Evidence: PMID 10216279, 17263554

170. Taurochenodeoxycholic acid sulfotransferase, EC 2.8.2.14
   PAPS + taurochenodeoxycholate -> H+ + PAP + Taurochenodeoxycholic acid 3-sulfate  (cytosol)
   Genes: St2
   Evidence: PMID 16949895, 19131563, 25210150

171. Taurodeoxycholic acid sulfotransferase, EC 2.8.2.14
   PAPS + taurodeoxycholate -> H+ + PAP + Taurodeoxycholic acid 3-sulfate  (cytosol)
   Genes: St2
   Evidence: PMID 16949895, 19131563, 25210150

172. alpha-muricholic acid activation
   ATP + CoA + alpha-muricholic acid -> AMP + PPi + alpha-muricholoyl-CoA  (cytosol)
   Evidence: PMID 17404808, 19498215

173. alpha-muricholoyl-CoA hydrolysis
   H2O + alpha-muricholoyl-CoA -> CoA + H+ + alpha-muricholic acid  (cytosol)
   Evidence: PMID 12810727, 6884990

174. cholate-CoA ligase (beta-muricholic acid), EC 6.2.1.7
   ATP + CoA + beta-muricholic acid -> AMP + PPi + beta-muricholoyl-CoA  (cytosol)
   Evidence: PMID 12810727, 6884990

175. beta-muricholoyl-CoA hydrolysis
   H2O + beta-muricholoyl-CoA -> CoA + H+ + beta-muricholic acid  (cytosol)
   Evidence: PMID 12810727, 6884990

176. cholate-CoA ligase (omega-muricholic acid), EC 6.2.1.7
   ATP + CoA + omega-muricholic acid -> AMP + PPi + omega-muricholoyl-CoA  (cytosol)
   Evidence: PMID 12810727, 6884990

177. omega-muricholoyl-CoA hydrolysis
   H2O + omega-muricholoyl-CoA -> CoA + H+ + omega-muricholic acid  (cytosol)
   Evidence: PMID 12810727, 6884990

178. cholate-CoA ligase (dehydrocholic acid), EC 6.2.1.7
   ATP + CoA + dehydrocholic acid -> AMP + PPi + dehydrocholoyl-CoA  (cytosol)
   Evidence: PMID 12810727, 6884990

179. dehydrocholoyl-CoA hydrolysis
   H2O + dehydrocholoyl-CoA -> CoA + H+ + dehydrocholic acid  (cytosol)
   Evidence: PMID 12810727, 6884990

180. glycine to glycodehydrocholic acid conversion
   glycine + dehydrocholoyl-CoA -> CoA + H+ + glycodehydrocholic acid  (cytosol)
   Evidence: PMID 12810727, 6884990

Subsystem: Bile acid biosynthesis